AGORA2 Morganella morganii FDAARGOS 63: Tyrosine metabolism
Organism: Morganella morganii FDAARGOS 63
3 reactions and 7 genes.
Reactions are grouped by the subsystem they have in other AGORA2 strains.

reaction | equation | compartment | EC | gene rule | PMID
prephenate dehydrogenase | Nicotinamide adenine dinucleotide + Prephenate → 3-(4-hydroxyphenyl)pyruvate + Carbon dioxide + Nicotinamide adenine dinucleotide - reduced | cytoplasm | 1.3.1.12 | Morganella_morganii_FDAARGOS_63__.RAST.CDS.2029 | -
Tyrosine Transaminase | 2-Oxoglutarate + L-tyrosine ⇌ 3-(4-hydroxyphenyl)pyruvate + L-glutamate | cytoplasm | 2.6.1.1, 2.6.1.5, 2.6.1.57, 2.6.1.9 | Morganella_morganii_FDAARGOS_63__.RAST.CDS.2990 or Morganella_morganii_FDAARGOS_63__.RAST.CDS.3886 or Morganella_morganii_FDAARGOS_63__.RAST.CDS.632 or Morganella_morganii_FDAARGOS_63__.RAST.CDS.2305 or Morganella_morganii_FDAARGOS_63__.RAST.CDS.1427 or (unknown gene and Morganella_morganii_FDAARGOS_63__.RAST.CDS.2232) | -
PrephenateNADP+ oxidoreductase(decarboxylating) | Nicotinamide adenine dinucleotide phosphate + Prephenate → 3-(4-hydroxyphenyl)pyruvate + Carbon dioxide + Nicotinamide adenine dinucleotide phosphate - reduced | cytoplasm | 1.3.1.13 | Morganella_morganii_FDAARGOS_63__.RAST.CDS.2029 | -